Organism: Georhizobium profundi. Proteins placed by automatic annotation (unreviewed entries).

Sub-pathway: cob(II)yrinate a,c-diamide from precorrin-2 (aerobic route)
Step 9 of 10: hydrogenobyrinic acid a,c-diamide synthase (glutamine-hydrolyzing) (EC 6.3.5.9). Genes: cobB (D5400_09200, A0A3Q8XQL8)
  hydrogenobyrinate + 2 L-glutamine + 2 ATP + 2 H2O = hydrogenobyrinate a,c-diamide + 2 L-glutamate + 2 ADP + 2 phosphate + 2 H(+) [RHEA:12544]

Sub-pathway: cob(II)yrinate a,c-diamide from sirohydrochlorin (anaerobic route)
Step 6 of 10: cobalt-precorrin-5B (C(1))-methyltransferase (EC 2.1.1.195). Genes: cbiD (D5400_09190, A0A3S9B391)
  Co-precorrin-5B + S-adenosyl-L-methionine = Co-precorrin-6A + S-adenosyl-L-homocysteine [RHEA:26285]

Sub-pathway: adenosylcobalamin from cob(II)yrinate a,c-diamide
Step 2 of 7: corrinoid adenosyltransferase (EC 2.5.1.17). Genes: cobO (D5400_09135, A0A3Q8XQ08), D5400_20880 (A0A3Q8XS60)
  2 cob(II)alamin + reduced [electron-transfer flavoprotein] + 2 ATP = 2 adenosylcob(III)alamin + 2 triphosphate + oxidized [electron-transfer flavoprotein] + 3 H(+) [RHEA:28671]
  2 cob(II)yrinate a,c diamide + reduced [electron-transfer flavoprotein] + 2 ATP = 2 adenosylcob(III)yrinate a,c-diamide + 2 triphosphate + oxidized [electron-transfer flavoprotein] + 3 H(+) [RHEA:11528]
Step 5 of 7: adenosylcobinamide-phosphate guanylyltransferase (EC 2.7.7.62); adenosylcobinamide kinase (EC 2.7.1.156). Genes: D5400_09115 (A0A3S9B3A1)
  adenosylcob(III)inamide phosphate + GTP + H(+) = adenosylcob(III)inamide-GDP + diphosphate [RHEA:22712]
  adenosylcob(III)inamide + GTP = adenosylcob(III)inamide phosphate + GDP + H(+) [RHEA:15765]
  adenosylcob(III)inamide + ATP = adenosylcob(III)inamide phosphate + ADP + H(+) [RHEA:15769]
Step 7 of 7: adenosylcobinamide-GDP ribazoletransferase (EC 2.7.8.26). Genes: cobS (D5400_10880, A0A3S9B468)
  alpha-ribazole + adenosylcob(III)inamide-GDP = adenosylcob(III)alamin + GMP + H(+) [RHEA:16049]
  alpha-ribazole 5'-phosphate + adenosylcob(III)inamide-GDP = adenosylcob(III)alamin 5'-phosphate + GMP + H(+) [RHEA:23560]

Not placed at a step:
Member: threonine-phosphate decarboxylase (EC 4.1.1.81). Genes: D5400_09205 (A0A3S9B3G7)
  O-phospho-L-threonine + H(+) = (R)-1-aminopropan-2-yl phosphate + CO2 [RHEA:11492]
Other members. Genes: D5400_09185 (A0A3Q8XN37), cobI (D5400_09170, A0A3Q8XN45), cbiE (D5400_09165, A0A3Q8XN70), cobJ (D5400_09175, A0A3Q8XN78), cobQ (D5400_09105, A0A3Q8XPS6), cobD (D5400_09210, A0A3Q8XPT8), cobM (D5400_09180, A0A3S9B3B2), D5400_09160 (A0A3S9BA54)

Pathway: adenosylcobalamin biosynthesis (cofactor biosynthesis) in Georhizobium profundi.
